A KEGG organism pathway
Organism: Cobetia sp. AM6 (Prokaryotes > Bacteria > other Gammaproteobacteria > Cobetia)
The steps and any description are KEGG's general ones. This genome's genes are matched to them by orthology.

Reactions
  L-Methionine => S-Adenosyl-L-methionine. Orthophosphate + Diphosphate + S-Adenosyl-L-methionine <=> ATP + L-Methionine + H2O (R00177, EC 2.5.1.6). Catalysed by S-adenosylmethionine synthetase: metK (CLAM6_33920).
  3-Dehydroshikimate => 3,5-Dehydroshikimate. 3-Dehydroshikimate + NADP+ <=> 3,5-Dehydroshikimate + NADPH + H+ (R12885, EC 1.1.1.25). Catalysed by shikimate dehydrogenase: aroE (CLAM6_29580).

Name of this pathway: Biosynthesis of various plant secondary metabolites - Cobetia sp. AM6
KEGG pathway cobe00999
Class: Metabolism > Biosynthesis of other secondary metabolites
